# Coenzyme metabolism > tetrapyrrol biosynthesis > protoporphyrin IX formation > coproporphyrinogen III oxidase activities > oxygen-independent coproporphyrinogen III oxidase (HemN)

Organism: Malus domestica
Source: MapMan bin assignment (PLAZA 5.0)

Genes assigned to this bin (1):
- MD14G1163800

Identifier: 7.12.4.2.2
Parent bin: Coenzyme metabolism > tetrapyrrol biosynthesis > protoporphyrin IX formation > coproporphyrinogen III oxidase activities
